Phytoene biosynthesis in Mycobacterium adipatum

Class: Carotenoid biosynthesis. Proteins placed by automatic annotation (unreviewed entries).

Other members. Genes: A7U43_24560 (A0A172USL0)
